Manes.09G061000 targets
Manihot esculenta, PlantRegMap

Method: promoter scan with the factor's binding motif, no further support

Genes with the motif in their promoter (358):
Manes.01G027100, Manes.01G040200, Manes.01G040500, Manes.01G046700, Manes.01G048000, Manes.01G053400, Manes.01G059800, Manes.01G068500, Manes.01G073900, Manes.01G075200, Manes.01G075300, Manes.01G075400, Manes.01G075500, Manes.01G075600, Manes.01G077000, Manes.01G097600, Manes.01G103200, Manes.01G111900, Manes.01G113200, Manes.01G114800, Manes.01G140900, Manes.01G152900, Manes.01G163100, Manes.01G165000, Manes.01G184500,
Manes.01G189000, Manes.01G190000, Manes.01G194100, Manes.01G200500, Manes.01G200900, Manes.01G201000, Manes.01G209800, Manes.01G210100, Manes.01G227000, Manes.01G227900, Manes.01G231600, Manes.01G234200, Manes.01G256300, Manes.01G260700, Manes.01G263000, Manes.01G267900, Manes.02G011000, Manes.02G014400, Manes.02G033700, Manes.02G047200, Manes.02G052700, Manes.02G056300, Manes.02G061100, Manes.02G077800, Manes.02G084700,
Manes.02G101500, Manes.02G103700, Manes.02G114200, Manes.02G135300, Manes.02G139200, Manes.02G141000, Manes.02G144900, Manes.02G148100, Manes.02G148400, Manes.02G154600, Manes.02G173100, Manes.02G217400, Manes.03G013100, Manes.03G014200, Manes.03G018400, Manes.03G018500, Manes.03G027000, Manes.03G046400, Manes.03G054500, Manes.03G065400, Manes.03G073100, Manes.03G102700, Manes.03G106400, Manes.03G121000, Manes.03G134300,
Manes.03G135600, Manes.03G139900, Manes.03G159900, Manes.03G160000, Manes.03G185700, Manes.04G010600, Manes.04G030500, Manes.04G044100, Manes.04G047400, Manes.04G051900, Manes.04G060900, Manes.04G066600, Manes.04G094400, Manes.04G095800, Manes.04G106300, Manes.04G112200, Manes.04G144300, Manes.04G154200, Manes.04G156800, Manes.05G002100, Manes.05G003300, Manes.05G018100, Manes.05G020500, Manes.05G023700, Manes.05G025600,
Manes.05G031800, Manes.05G038300, Manes.05G046700, Manes.05G046800, Manes.05G053000, Manes.05G057000, Manes.05G059400, Manes.05G067100, Manes.05G084100, Manes.05G087100, Manes.05G098200, Manes.05G104500, Manes.05G109900, Manes.05G112800, Manes.05G116500, Manes.05G130000, Manes.05G140700, Manes.05G142100, Manes.05G143400, Manes.05G145600, Manes.05G159700, Manes.05G164600, Manes.05G170000, Manes.05G172100, Manes.05G181000,
Manes.05G188800, Manes.05G201200, Manes.05G204100, Manes.06G000200, Manes.06G003800, Manes.06G025500, Manes.06G027500, Manes.06G032100, Manes.06G050700, Manes.06G062600, Manes.06G079300, Manes.06G081700, Manes.06G085400, Manes.06G087800, Manes.06G087900, Manes.06G093700, Manes.06G104100, Manes.06G112300, Manes.06G112400, Manes.06G122000, Manes.06G126800, Manes.06G132000, Manes.06G150000, Manes.06G165100, Manes.06G166500,
Manes.06G166600, Manes.06G174900, Manes.06G175300, Manes.06G175500, Manes.06G179200, Manes.06G179400, Manes.07G010800, Manes.07G019000, Manes.07G020700, Manes.07G051500, Manes.07G051600, Manes.07G055600, Manes.07G068800, Manes.07G097200, Manes.07G113500, Manes.07G114800, Manes.07G114900, Manes.07G120900, Manes.08G001600, Manes.08G013700, Manes.08G014800, Manes.08G015400, Manes.08G019600, Manes.08G020900, Manes.08G037500,
Manes.08G059500, Manes.08G061700, Manes.08G087900, Manes.08G102200, Manes.08G119200, Manes.08G124900, Manes.08G125800, Manes.08G133000, Manes.08G133100, Manes.08G166700, Manes.09G028900, Manes.09G052100, Manes.09G052200, Manes.09G053400, Manes.09G072500, Manes.09G088600, Manes.09G088800, Manes.09G091100, Manes.09G123400, Manes.09G123900, Manes.09G142800, Manes.09G151100, Manes.09G151200, Manes.09G156000, Manes.09G166400,
Manes.09G166500, Manes.09G172100, Manes.09G176400, Manes.09G179200, Manes.09G181000, Manes.10G003000, Manes.10G011700, Manes.10G013500, Manes.10G037300, Manes.10G055800, Manes.10G072900, Manes.10G098700, Manes.10G110200, Manes.10G128400, Manes.10G131600, Manes.10G137100, Manes.10G140100, Manes.10G146800, Manes.11G005200, Manes.11G017500, Manes.11G032100, Manes.11G037600, Manes.11G056600, Manes.11G096000, Manes.11G104100,
Manes.11G113000, Manes.11G131500, Manes.11G137400, Manes.11G148000, Manes.11G148600, Manes.11G160700, Manes.12G024200, Manes.12G038700, Manes.12G050600, Manes.12G057200, Manes.12G070000, Manes.12G070600, Manes.12G086500, Manes.12G092700, Manes.12G092900, Manes.12G118100, Manes.12G118800, Manes.12G125900, Manes.12G131100, Manes.12G136400, Manes.12G139300, Manes.12G141100, Manes.12G149900, Manes.13G004700, Manes.13G013700,
Manes.13G024300, Manes.13G029600, Manes.13G041200, Manes.13G044100, Manes.13G045400, Manes.13G048300, Manes.13G048700, Manes.13G062800, Manes.13G070800, Manes.13G070900, Manes.13G113200, Manes.13G124900, Manes.13G128600, Manes.13G146400, Manes.14G000600, Manes.14G004900, Manes.14G008300, Manes.14G023900, Manes.14G031800, Manes.14G041800, Manes.14G047200, Manes.14G057300, Manes.14G059600, Manes.14G061400, Manes.14G064400,
Manes.14G076100, Manes.14G099200, Manes.14G102300, Manes.14G109500, Manes.14G114100, Manes.14G114800, Manes.14G115000, Manes.14G124600, Manes.14G133200, Manes.14G142800, Manes.14G156500, Manes.14G168200, Manes.14G169500, Manes.14G173000, Manes.15G013000, Manes.15G019600, Manes.15G025600, Manes.15G027600, Manes.15G039700, Manes.15G048100, Manes.15G053700, Manes.15G081100, Manes.15G081800, Manes.15G098600, Manes.15G124600,
Manes.15G154800, Manes.15G156000, Manes.15G188300, Manes.15G189200, Manes.16G006500, Manes.16G011500, Manes.16G011600, Manes.16G022900, Manes.16G025300, Manes.16G027400, Manes.16G030500, Manes.16G041000, Manes.16G045700, Manes.16G050000, Manes.16G057500, Manes.16G063500, Manes.16G075800, Manes.16G081400, Manes.16G085600, Manes.16G087400, Manes.16G102100, Manes.16G103500, Manes.16G118000, Manes.16G130000, Manes.16G130100,
Manes.16G133300, Manes.16G136100, Manes.17G017300, Manes.17G022500, Manes.17G033900, Manes.17G037100, Manes.17G046400, Manes.17G046700, Manes.17G056500, Manes.17G087400, Manes.17G101000, Manes.17G101100, Manes.17G114400, Manes.17G114500, Manes.17G118100, Manes.17G123500, Manes.18G009000, Manes.18G032000, Manes.18G053000, Manes.18G068000, Manes.18G068900, Manes.18G069100, Manes.18G098000, Manes.18G109500, Manes.18G118000,
Manes.18G132400, Manes.18G140900, Manes.S002100, Manes.S042700, Manes.S076400, Manes.S078700, Manes.S099400, Manes.S112800
